A KEGG organism pathway
Organism: Mycobacterium florentinum (Prokaryotes > Bacteria > Actinomycetota > Mycobacterium)
Genes are placed on KEGG's reference pathway by orthology. The organism may not use every step.

[Reaction sequence 1]
1) L-Ornithine <=> L-Glutamate 5-semialdehyde. L-Ornithine + 2-Oxoglutarate <=> L-Glutamate 5-semialdehyde + L-Glutamate (R00667, EC 2.6.1.13). Catalysed by ornithine--oxo-acid transaminase: rocD (MFLOJ_54210).
2) L-Glutamate 5-semialdehyde <=> (S)-1-Pyrroline-5-carboxylate. L-Glutamate 5-semialdehyde <=> (S)-1-Pyrroline-5-carboxylate + H2O (R03314). Non-enzymatic.
3) (S)-1-Pyrroline-5-carboxylate <=> L-Proline. L-Proline + NAD+ <=> (S)-1-Pyrroline-5-carboxylate + NADH + H+ (R01248, EC 1.5.1.2). Catalysed by pyrroline-5-carboxylate reductase: proC (MFLOJ_27550). Alternatively: L-Proline + NADP+ <=> (S)-1-Pyrroline-5-carboxylate + NADPH + H+ (R01251, EC 1.5.1.2). Catalysed by pyrroline-5-carboxylate reductase: proC.
4) L-Proline => (S)-1-Pyrroline-5-carboxylate. L-Proline + Quinone <=> (S)-1-Pyrroline-5-carboxylate + Hydroquinone (R01253, EC 1.5.5.2). Catalysed by proline dehydrogenase: MFLOJ_48540.

[Reaction sequence 2]
1) L-Glutamate => L-Glutamyl 5-phosphate. ATP + L-Glutamate <=> ADP + L-Glutamyl 5-phosphate (R00239, EC 2.7.2.11). Catalysed by glutamate 5-kinase: proB (MFLOJ_52410).
2) L-Glutamyl 5-phosphate => L-Glutamate 5-semialdehyde. L-Glutamate 5-semialdehyde + Orthophosphate + NADP+ <=> L-Glutamyl 5-phosphate + NADPH + H+ (R03313, EC 1.2.1.41). Catalysed by glutamate-5-semialdehyde dehydrogenase: proA (MFLOJ_52750).
3) L-Glutamate 5-semialdehyde <=> (S)-1-Pyrroline-5-carboxylate. L-Glutamate 5-semialdehyde <=> (S)-1-Pyrroline-5-carboxylate + H2O (R03314). Non-enzymatic.
4) (S)-1-Pyrroline-5-carboxylate <=> L-Proline. Reaction R01251 (proC), as in step 3 of reaction sequence 1.

[Reaction sequence 3]
1) L-Arginine => L-Ornithine. L-Arginine + 2 H2O <=> L-Ornithine + CO2 + 2 Ammonia (R13308, EC 3.5.3.27). Catalysed by arginine dihydrolase: MFLOJ_54200.
2) L-Ornithine => Putrescine. L-Ornithine <=> Putrescine + CO2 (R00670, EC 4.1.1.17). Catalysed by ornithine decarboxylase: MFLOJ_36390.

[Reaction sequence 4 (genes listed for only part of it)]
1) L-Arginine => Agmatine. Reaction R00566. No gene is listed for this step.
2) Agmatine => Putrescine. Agmatine + H2O <=> Putrescine + Urea (R01157, EC 3.5.3.11). Catalysed by agmatinase: MFLOJ_06120.
3) New starting compound: S-Adenosyl-L-methionine => S-Adenosylmethioninamine. Reaction R00178. No gene is listed for this step.
4) S-Adenosylmethioninamine + Putrescine => Spermidine. S-Adenosylmethioninamine + Putrescine <=> 5'-Methylthioadenosine + Spermidine (R01920, EC 2.5.1.16). Catalysed by spermidine synthase: speE (MFLOJ_13020).

[Reaction sequence 5 (genes listed for only part of it)]
1) Putrescine => N-Acetylputrescine. Reaction R01156. No gene is listed for this step.
2) N-Acetylputrescine => N4-Acetylaminobutanal. N-Acetylputrescine + H2O + Oxygen <=> N4-Acetylaminobutanal + Ammonia + Hydrogen peroxide (R04025, EC 1.4.3.4). Catalysed by monoamine oxidase: aofH (MFLOJ_20310), MFLOJ_41610, MFLOJ_47730.
3) N4-Acetylaminobutanal => 4-Acetamidobutanoate. N4-Acetylaminobutanal + NAD+ + H2O <=> 4-Acetamidobutanoate + NADH + H+ (R05050, EC 1.2.1.3). Catalysed by aldehyde dehydrogenase (NAD+): MFLOJ_04780, MFLOJ_30930, MFLOJ_32170, MFLOJ_32720, aldA (MFLOJ_41840), MFLOJ_43680, MFLOJ_47940, MFLOJ_48630, MFLOJ_51450, MFLOJ_55470, MFLOJ_56690, MFLOJ_56710.
4) 4-Acetamidobutanoate => 4-Aminobutanoate. Reaction R01987. No gene is listed for this step.

[Further reactions]
- L-Glutamate 5-semialdehyde => L-Glutamate. L-Glutamate 5-semialdehyde + NADP+ + H2O <=> L-Glutamate + NADPH + H+ (R13148, EC 1.2.1.88). Catalysed by 1-pyrroline-5-carboxylate dehydrogenase: rocA (MFLOJ_48530).
- 4-Guanidinobutanamide => 4-Guanidinobutanoate. 4-Guanidinobutanamide + H2O <=> 4-Guanidinobutanoate + Ammonia (R03180, EC 3.5.1.4). Catalysed by amidase: amiC_1 (MFLOJ_04090), amiC_2 (MFLOJ_16190), amiB2 (MFLOJ_49270), amiA2 (MFLOJ_53670).
- Putrescine => 4-Aminobutyraldehyde. Putrescine + Oxygen + H2O <=> 4-Aminobutyraldehyde + Ammonia + Hydrogen peroxide (R01151, EC 1.4.3.10). Catalysed by putrescine oxidase: MFLOJ_12190.
- 4-Aminobutyraldehyde => 4-Aminobutanoate. 4-Aminobutyraldehyde + NADP+ + H2O <=> 4-Aminobutanoate + NADPH + H+ (R01986, EC 1.2.1.3). Catalysed by aldehyde dehydrogenase (NAD+): MFLOJ_04780, MFLOJ_30930, MFLOJ_32170, MFLOJ_32720, aldA, MFLOJ_43680, MFLOJ_47940, MFLOJ_48630, MFLOJ_51450, MFLOJ_55470, MFLOJ_56690, MFLOJ_56710.
- 4-Aminobutyraldehyde => 4-Aminobutanoate. 4-Aminobutyraldehyde + NAD+ + H2O <=> 4-Aminobutanoate + NADH + H+ (R02549, EC 1.2.1.3). Catalysed by aldehyde dehydrogenase (NAD+): MFLOJ_04780, MFLOJ_30930, MFLOJ_32170, MFLOJ_32720, aldA, MFLOJ_43680, MFLOJ_47940, MFLOJ_48630, MFLOJ_51450, MFLOJ_55470, MFLOJ_56690, MFLOJ_56710.
- L-Glutamate 5-semialdehyde => L-Glutamate. L-Glutamate 5-semialdehyde + NAD+ + H2O <=> L-Glutamate + NADH + H+ (R00245, EC 1.2.1.88). Catalysed by 1-pyrroline-5-carboxylate dehydrogenase: rocA.
- (S)-1-Pyrroline-5-carboxylate => L-Glutamate. (S)-1-Pyrroline-5-carboxylate + NAD+ + 2 H2O <=> L-Glutamate + NADH + H+ (R00707, EC 1.2.1.88). Catalysed by 1-pyrroline-5-carboxylate dehydrogenase: rocA.
- L-1-Pyrroline-3-hydroxy-5-carboxylate => Hydroxyproline. Hydroxyproline + NAD+ <=> L-1-Pyrroline-3-hydroxy-5-carboxylate + NADH + H+ (R03291, EC 1.5.1.2). Catalysed by pyrroline-5-carboxylate reductase: proC.
- L-1-Pyrroline-3-hydroxy-5-carboxylate => Hydroxyproline. Hydroxyproline + NADP+ <=> L-1-Pyrroline-3-hydroxy-5-carboxylate + NADPH + H+ (R03293, EC 1.5.1.2). Catalysed by pyrroline-5-carboxylate reductase: proC.
- L-4-Hydroxyglutamate semialdehyde => L-erythro-4-Hydroxyglutamate. L-erythro-4-Hydroxyglutamate + NADH + H+ <=> L-4-Hydroxyglutamate semialdehyde + NAD+ + H2O (R05051, EC 1.2.1.88). Catalysed by 1-pyrroline-5-carboxylate dehydrogenase: rocA.
- L-1-Pyrroline-3-hydroxy-5-carboxylate => L-erythro-4-Hydroxyglutamate. L-1-Pyrroline-3-hydroxy-5-carboxylate + NAD+ + 2 H2O <=> L-erythro-4-Hydroxyglutamate + NADH + H+ (R04444, EC 1.2.1.88). Catalysed by 1-pyrroline-5-carboxylate dehydrogenase: rocA.
- L-1-Pyrroline-3-hydroxy-5-carboxylate => L-erythro-4-Hydroxyglutamate. L-1-Pyrroline-3-hydroxy-5-carboxylate + NADP+ + 2 H2O <=> L-erythro-4-Hydroxyglutamate + NADPH + H+ (R04445, EC 1.2.1.88). Catalysed by 1-pyrroline-5-carboxylate dehydrogenase: rocA.
- D-Proline => 1-Pyrroline-2-carboxylate. D-Proline + Oxygen <=> 1-Pyrroline-2-carboxylate + Hydrogen peroxide (R02894, EC 1.4.3.3). Catalysed by D-amino-acid oxidase: aao (MFLOJ_05330).
- Peptide => L-Proline. Peptide + H2O <=> L-Proline + Peptide (R00135, EC 3.4.11.5). Catalysed by proline iminopeptidase: pip (MFLOJ_42920), MFLOJ_49480.

The pathway described above: Arginine and proline metabolism - Mycobacterium florentinum
KEGG pathway mfj00330
Class: Metabolism > Amino acid metabolism

[Modules complete in this genome]
- Polyamine biosynthesis, arginine => ornithine => putrescine (M00134)
- Proline biosynthesis, glutamate => proline (M00015)
- Proline degradation, proline => glutamate (M00970)
- Proline metabolism (M00972)
